One subsystem of AGORA2 Streptococcus gordonii str Challis substr CH1, a genome-scale metabolic model of Streptococcus gordonii str Challis substr CH1, version 2.01: 186 reactions and 19 genes (part 1 of 2).

- 14-methyl-hexa-decanoyl-ACP + CoA ⇌ acyl carrier protein + fa12coa,Anteiso-C17:0 CoA Anteisoheptadecanoyl-CoA in the cytosol. 14-methyl-hexa-decanoyl-ACP[acyl-carrier-protein] transferase (EC 2.3.1.180), encoded by g.1638.peg.336.
- 2-methylbutanoyl-CoA(4-) + acyl carrier protein ⇌ 2-methylbutanoyl-ACP,2-methylbutyryl-ACP + CoA in the cytosol. 2-methylbutanoyl-CoA[acyl-carrier-protein] transferase (EC 2.3.1.180), encoded by g.1638.peg.336.
- 12-methyl-tetra-decanoyl-ACP + CoA ⇌ acyl carrier protein + fa4coa,Anteiso-C15:0 CoA Anteisopentadecanoyl-CoA in the cytosol. 12-methyl-tetra-decanoyl-ACP[acyl-carrier-protein] transferase (EC 2.3.1.180), encoded by g.1638.peg.336.
- acyl carrier protein + isobutyryl-CoA(4-) ⇌ 2-methylpropionyl-ACP,isobutyryl-ACP + CoA in the cytosol. 2-methylpropionyl-CoA[acyl-carrier-protein] transferase (EC 2.3.1.180), encoded by g.1638.peg.336.
- 14-methyl-pentadecanoyl-ACP + CoA ⇌ acyl carrier protein + fa6coa,Iso-C16:0 CoA Isohexadecanoyl-CoA in the cytosol. 14-methyl-pentadecanoyl-ACP[acyl-carrier-protein] transferase (EC 2.3.1.180), encoded by g.1638.peg.336.
- 15-methyl-hexa-decanoyl-ACP + CoA ⇌ acyl carrier protein + fa11coa, Iso-C17:0 CoA Isoheptadecanoyl-CoA in the cytosol. 15-methyl-hexa-decanoyl-ACP[acyl-carrier-protein] transferase (EC 2.3.1.180), encoded by g.1638.peg.336.
- 13-methyl-tetra-decanoyl-ACP + CoA ⇌ acyl carrier protein + fa3coa,Iso-C15:0 CoA Isopentadecanoyl-CoA in the cytosol. 13-methyl-tetra-decanoyl-ACP[acyl-carrier-protein] transferase (EC 2.3.1.180), encoded by g.1638.peg.336.
- 12-methyl-tridecanoyl-ACP + CoA ⇌ acyl carrier protein + fa1coa,Iso-C14:0 CoA Isotetradecanoyl-CoA in the cytosol. 12-methyl-tridecanoyl-ACP[acyl-carrier-protein] transferase (EC 2.3.1.180), encoded by g.1638.peg.336.
- acyl carrier protein + Isovaleryl-CoA ⇌ 3-methylbutanoyl-ACP,isovaleryl-ACP + CoA in the cytosol. 3-methylbutanoyl-CoA[acyl-carrier-protein] transferase (EC 2.3.1.180), encoded by g.1638.peg.336.
- CoA + Palmitoyl-ACP (n-C16:0ACP) ⇌ acyl carrier protein + Palmitoyl-CoA (n-C16:0CoA) in the cytosol. hexadecanoyl-ACP[acyl-carrier-protein] transferase (EC 2.3.1.180), encoded by g.1638.peg.336.
- CoA + Octadecanoyl-ACP (n-C18:0ACP) ⇌ acyl carrier protein + Stearoyl-CoA (n-C18:0CoA) in the cytosol. stearyl-ACP[acyl-carrier-protein] transferase (EC 2.3.1.180), encoded by g.1638.peg.336.
- CoA + Myristoyl-ACP (n-C14:0ACP) ⇌ acyl carrier protein + Tetradecanoyl-CoA (n-C14:0CoA) in the cytosol. tetradecanoyl-ACP[acyl-carrier-protein] transferase (EC 2.3.1.180), encoded by g.1638.peg.336.
- 1-tetradecanoyl-sn-glycerol 3-phosphate + Tetradecanoyl-CoA (n-C14:0CoA) → CoA + 1,2-ditetradecanoyl-sn-glycerol 3-phosphate in the cytosol. myristoyl-1-acylglycerol-3-phosphate O-acyltransferase (EC 2.3.1.51), encoded by g.1638.peg.250.
- CTP + H+ + 1,2-ditetradecanoyl-sn-glycerol 3-phosphate → CDP-1,2-ditetradecanoylglycerol + Diphosphate in the cytosol. CDP-diacylglycerol synthetase (n-C14:0) (EC 2.7.7.41), encoded by g.1638.peg.519.
- CDP-1,2-ditetradecanoylglycerol + Glycerol 3-phosphate → CMP + H+ + Phosphatidylglycerophosphate (ditetradecanoyl, n-C14:0) in the cytosol. Phosphatidylglycerol synthase (n-C14:0) (EC 2.7.8.5), encoded by g.1638.peg.315.
- H2O + Phosphatidylglycerophosphate (ditetradecanoyl, n-C14:0) → Phosphatidylglycerol (ditetradecanoyl, n-C14:0) + phosphate in the cytosol. phosphatidylglycerol phosphate phosphatase (n-C14:0) (EC 3.1.3.27), encoded by g.1638.peg.486.
- 2 Phosphatidylglycerol (ditetradecanoyl, n-C14:0) ⇌ cardiolipin (tetratetradecanoyl, n-C14:0) + Glycerol in the cytosol. myristoyl-cardiolipin synthase (EC 2.7.8.-), encoded by g.1638.peg.1187.
- 2 Phosphatidylglycerol (dihexadecanoyl, n-C16:0) ⇌ cardiolipin (tetrahexadecanoyl, n-C16:0) + Glycerol in the cytosol. palmitoyl-cardiolipin synthase (EC 2.7.8.-), encoded by g.1638.peg.1187.
- 2 Phosphatidylglycerol (dioctadecanoyl, n-C18:0) ⇌ cardiolipin (tetraoctadecanoyl, n-C18:0) + Glycerol in the cytosol. stearoyl-cardiolipin synthase (EC 2.7.8.-), encoded by g.1638.peg.1187.
- 2 Phosphatidylglycerol (12-methyl-tetradecanoyl, anteiso-C15) ⇌ cardiolipin (12-methyl-tetradecanoyl, anteiso-C15) + Glycerol in the cytosol. anteisopentadecanoyl-cardiolipin synthase (EC 2.7.8.-), encoded by g.1638.peg.1187.
- 2 Phosphatidylglycerol (14-methyl-hexadecanoyl, anteiso-C17) ⇌ cardiolipin (14-methyl-hexadecanoyl, anteiso-C17) + Glycerol in the cytosol. anteisoheptadecanoyl-cardiolipin synthase (EC 2.7.8.-), encoded by g.1638.peg.1187.
- 2 Phosphatidylglycerol (12-methyltridecanoyl, iso-C14) ⇌ cardiolipin (12-methyl-tridecanoyl, iso-C14) + Glycerol in the cytosol. isotetradecanoyl-cardiolipin synthase (EC 2.7.8.-), encoded by g.1638.peg.1187.
- 2 Phosphatidylglycerol (13-methyltetradecanoyl, iso-C15) ⇌ cardiolipin (13-methyl-tetradecanoyl, iso-C15) + Glycerol in the cytosol. isopentadecanoyl-cardiolipin synthase (EC 2.7.8.-), encoded by g.1638.peg.1187.
- 2 Phosphatidylglycerol (14-methylpentadecanoyl, iso-C16) ⇌ cardiolipin (14-methyl-pentadecanoyl, iso-C16) + Glycerol in the cytosol. isohexadecanoyl-cardiolipin synthase (EC 2.7.8.-), encoded by g.1638.peg.1187.
- 2 Phosphatidylglycerol (15-methyl-hexadecanoyl, iso-C17) ⇌ cardiolipin (15-methyl-hexadecanoyl, iso-C17) + Glycerol in the cytosol. isoheptadecanoyl-cardiolipin synthase (EC 2.7.8.-), encoded by g.1638.peg.1187.
- Glycerol + NAD+ → glycerone + H+ + NADH in the cytosol. Glycerol dehydrogenase (EC 1.1.1.6), encoded by g.1638.peg.351 or g.1638.peg.351.
- ATP + Glycerol → ADP + Glycerol 3-phosphate + H+ in the cytosol. Glycerol Kinase (EC 2.7.1.30), encoded by g.1638.peg.1601.
- Dodecanoyl-ACP (n-C12:0ACP) + Glycerol 3-phosphate → 1-acyl-sn-glycerol 3-phosphate(2-) + acyl carrier protein in the cytosol. glycerol-3-phosphate acyltransferase (C12:0) (EC 2.3.1.15), encoded by g.1638.peg.1289 and g.1638.peg.243.
- 1-acyl-sn-glycerol 3-phosphate(2-) + Dodecanoyl-ACP (n-C12:0ACP) → acyl carrier protein + 1,2-didodecanoyl-sn-glycerol 3-phosphate in the cytosol. 1-tetradecanoyl-sn-glycerol 3-phosphate O-acyltransferase (n-C12:0) (EC 2.3.1.51), encoded by g.1638.peg.250.
- CTP + H+ + 1,2-didodecanoyl-sn-glycerol 3-phosphate → CDP-1,2-didodecanoylglycerol + Diphosphate in the cytosol. CDP-diacylglycerol synthetase (n-C12:0) (EC 2.7.7.41), encoded by g.1638.peg.519.
- CDP-1,2-didodecanoylglycerol + Glycerol 3-phosphate → CMP + H+ + Phosphatidylglycerophosphate (didodecanoyl, n-C12:0) in the cytosol. Phosphatidylglycerol synthase (n-C12:0) (EC 2.7.8.5), encoded by g.1638.peg.315.
- H2O + Phosphatidylglycerophosphate (didodecanoyl, n-C12:0) → Phosphatidylglycerol (didodecanoyl, n-C12:0) + phosphate in the cytosol. phosphatidylglycerol phosphate phosphatase (n-C14:0) (EC 3.1.3.27), encoded by g.1638.peg.486.
- CDP-1,2-didodecanoylglycerol + L-serine → CMP + H+ + phosphatidylserine (didodecanoyl, n-C12:0) in the cytosol. Phosphatidylserine syntase (n-C12:0) (EC 2.7.8.8), encoded by g.1638.peg.1847.
- H+ + phosphatidylserine (didodecanoyl, n-C12:0) → CO2 + phosphatidylethanolamine (didodecanoyl, n-C12:0) in the cytosol. Phosphatidylserine decarboxylase (n-C12:0) (EC 4.1.1.65), encoded by g.1638.peg.1570.
- 1-acyl-sn-glycerol 3-phosphate(2-) + H2O → laurate + Glycerol 3-phosphate + H+ in the cytosol. Lysophospholipase L1 (2-acylglycerophosphotidate, n-C12:0) (EC 3.1.1.5), encoded by g.1638.peg.1046.
- Glycerol 3-phosphate + Myristoyl-ACP (n-C14:0ACP) → 1-tetradecanoyl-sn-glycerol 3-phosphate + acyl carrier protein in the cytosol. glycerol-3-phosphate acyltransferase (C14:0) (EC 2.3.1.15), encoded by g.1638.peg.1289 and g.1638.peg.243.
- 1-tetradecanoyl-sn-glycerol 3-phosphate + Myristoyl-ACP (n-C14:0ACP) → acyl carrier protein + 1,2-ditetradecanoyl-sn-glycerol 3-phosphate in the cytosol. 1-tetradecanoyl-sn-glycerol 3-phosphate O-acyltransferase (n-C14:0) (EC 2.3.1.51), encoded by g.1638.peg.250.
- 1-tetradecanoyl-sn-glycerol 3-phosphate + H2O → Glycerol 3-phosphate + H+ + tetradecanoate (n-C14:0) in the cytosol. Lysophospholipase L1 (2-acylglycerophosphotidate, n-C14:0) (EC 3.1.1.5), encoded by g.1638.peg.1046.
- Glycerol 3-phosphate + cis-tetradec-7-enoyl-[acyl-carrier protein] (n-C14:1) → 1-tetradec-7-enoyl-sn-glycerol 3-phosphate + acyl carrier protein in the cytosol. glycerol-3-phosphate acyltransferase (C14:1) (EC 2.3.1.15), encoded by g.1638.peg.1289 and g.1638.peg.243.
- 1-tetradec-7-enoyl-sn-glycerol 3-phosphate + cis-tetradec-7-enoyl-[acyl-carrier protein] (n-C14:1) → acyl carrier protein + 1,2-ditetradec-7-enoyl-sn-glycerol 3-phosphate in the cytosol. 1-tetradec-7-enoyl-sn-glycerol 3-phosphate O-acyltransferase (n-C14:1) (EC 2.3.1.51), encoded by g.1638.peg.250.
- CTP + H+ + 1,2-ditetradec-7-enoyl-sn-glycerol 3-phosphate → CDP-1,2-ditetradec-7-enoylglycerol + Diphosphate in the cytosol. CDP-diacylglycerol synthetase (n-C14:1) (EC 2.7.7.41), encoded by g.1638.peg.519.
- CDP-1,2-ditetradec-7-enoylglycerol + Glycerol 3-phosphate → CMP + H+ + Phosphatidylglycerophosphate (ditetradec-7-enoyl, n-C14:1) in the cytosol. Phosphatidylglycerol synthase (n-C14:1) (EC 2.7.8.5), encoded by g.1638.peg.315.
- H2O + Phosphatidylglycerophosphate (ditetradec-7-enoyl, n-C14:1) → Phosphatidylglycerol (ditetradec-7-enoyl, n-C14:1) + phosphate in the cytosol. phosphatidylglycerol phosphate phosphatase (n-C14:1) (EC 3.1.3.27), encoded by g.1638.peg.486.
- CDP-1,2-ditetradec-7-enoylglycerol + L-serine → CMP + H+ + phosphatidylserine (ditetradec-7-enoyl, n-C14:1) in the cytosol. Phosphatidylserine syntase (n-C14:1) (EC 2.7.8.8), encoded by g.1638.peg.1847.
- H+ + phosphatidylserine (ditetradec-7-enoyl, n-C14:1) → CO2 + phosphatidylethanolamine (ditetradec-7-enoyl, n-C14:1) in the cytosol. Phosphatidylserine decarboxylase (n-C14:1) (EC 4.1.1.65), encoded by g.1638.peg.1570.
- 1-tetradec-7-enoyl-sn-glycerol 3-phosphate + H2O → Glycerol 3-phosphate + H+ + tetradecenoate (n-C14:1) in the cytosol. Lysophospholipase L1 (2-acylglycerophosphotidate, n-C14:1) (EC 3.1.1.5), encoded by g.1638.peg.1046.
- Glycerol 3-phosphate + Palmitoyl-ACP (n-C16:0ACP) → 1-hexadecanoyl-sn-glycerol 3-phosphate + acyl carrier protein in the cytosol. glycerol-3-phosphate acyltransferase (C16:0) (EC 2.3.1.15), encoded by g.1638.peg.243 and g.1638.peg.1289.
- 1-hexadecanoyl-sn-glycerol 3-phosphate + Palmitoyl-CoA (n-C16:0CoA) → CoA + 1,2-dihexadecanoyl-sn-glycerol 3-phosphate in the cytosol. palmitoyl-1-acylglycerol-3-phosphate O-acyltransferase (EC 2.3.1.51), encoded by g.1638.peg.250.
- CTP + H+ + 1,2-dihexadecanoyl-sn-glycerol 3-phosphate → CDP-1,2-dihexadecanoylglycerol + Diphosphate in the cytosol. CDP-diacylglycerol synthetase (n-C16:0) (EC 2.7.7.41), encoded by g.1638.peg.519.
- CDP-1,2-dihexadecanoylglycerol + Glycerol 3-phosphate → CMP + H+ + Phosphatidylglycerophosphate (dihexadecanoyl, n-C16:0) in the cytosol. Phosphatidylglycerol synthase (n-C16:0) (EC 2.7.8.5), encoded by g.1638.peg.315.
- H2O + Phosphatidylglycerophosphate (dihexadecanoyl, n-C16:0) → Phosphatidylglycerol (dihexadecanoyl, n-C16:0) + phosphate in the cytosol. phosphatidylglycerol phosphate phosphatase (n-C16:0) (EC 3.1.3.27), encoded by g.1638.peg.486.
- CDP-1,2-dihexadecanoylglycerol + L-serine → CMP + H+ + phosphatidylserine (dihexadecanoyl, n-C16:0) in the cytosol. Phosphatidylserine syntase (n-C16:0) (EC 2.7.8.8), encoded by g.1638.peg.1847.
- H+ + phosphatidylserine (dihexadecanoyl, n-C16:0) → CO2 + phosphatidylethanolamine (dihexadecanoyl, n-C16:0) in the cytosol. Phosphatidylserine decarboxylase (n-C16:0) (EC 4.1.1.65), encoded by g.1638.peg.1570.
- 1-hexadecanoyl-sn-glycerol 3-phosphate + Palmitoyl-ACP (n-C16:0ACP) → acyl carrier protein + 1,2-dihexadecanoyl-sn-glycerol 3-phosphate in the cytosol. 1-hexadecanoyl-sn-glycerol 3-phosphate O-acyltransferase (n-C16:0) (EC 2.3.1.51), encoded by g.1638.peg.250.
- 1-hexadecanoyl-sn-glycerol 3-phosphate + H2O → Glycerol 3-phosphate + H+ + Hexadecanoate (n-C16:0) in the cytosol. Lysophospholipase L1 (2-acylglycerophosphotidate, n-C16:0) (EC 3.1.1.5), encoded by g.1638.peg.1046.
- Glycerol 3-phosphate + cis-hexadec-9-enoyl-[acyl-carrier protein] (n-C16:1) → 1-hexadec-9-enoyl-sn-glycerol 3-phosphate + acyl carrier protein in the cytosol. glycerol-3-phosphate acyltransferase (C16:1) (EC 2.3.1.15), encoded by g.1638.peg.1289 and g.1638.peg.243.
- 1-hexadec-9-enoyl-sn-glycerol 3-phosphate + cis-hexadec-9-enoyl-[acyl-carrier protein] (n-C16:1) → acyl carrier protein + 1,2-dihexadec-9-enoyl-sn-glycerol 3-phosphate in the cytosol. 1-hexadec-7-enoyl-sn-glycerol 3-phosphate O-acyltransferase (n-C16:1) (EC 2.3.1.51), encoded by g.1638.peg.250.
- CTP + H+ + 1,2-dihexadec-9-enoyl-sn-glycerol 3-phosphate → CDP-1,2-dihexadec-9-enoylglycerol + Diphosphate in the cytosol. CDP-diacylglycerol synthetase (n-C16:1) (EC 2.7.7.41), encoded by g.1638.peg.519.
- CDP-1,2-dihexadec-9-enoylglycerol + Glycerol 3-phosphate → CMP + H+ + Phosphatidylglycerophosphate (dihexadec-9-enoyl, n-C16:1) in the cytosol. Phosphatidylglycerol synthase (n-C16:1) (EC 2.7.8.5), encoded by g.1638.peg.315.
- H2O + Phosphatidylglycerophosphate (dihexadec-9-enoyl, n-C16:1) → Phosphatidylglycerol (dihexadec-9-enoyl, n-C16:1) + phosphate in the cytosol. phosphatidylglycerol phosphate phosphatase (n-C16:1) (EC 3.1.3.27), encoded by g.1638.peg.486.
- CDP-1,2-dihexadec-9-enoylglycerol + L-serine → CMP + H+ + phosphatidylserine (dihexadec-9-enoyl, n-C16:1) in the cytosol. Phosphatidylserine syntase (n-C16:1) (EC 2.7.8.8), encoded by g.1638.peg.1847.
- H+ + phosphatidylserine (dihexadec-9-enoyl, n-C16:1) → CO2 + phosphatidylethanolamine (dihexadec-9enoyl, n-C16:1) in the cytosol. Phosphatidylserine decarboxylase (n-C16:1) (EC 4.1.1.65), encoded by g.1638.peg.1570.
- 1-hexadec-9-enoyl-sn-glycerol 3-phosphate + H2O → Glycerol 3-phosphate + H+ + Hexadecenoate (n-C16:1) in the cytosol. Lysophospholipase L1 (2-acylglycerophosphotidate, n-C16:1) (EC 3.1.1.5), encoded by g.1638.peg.1046.
- Glycerol 3-phosphate + Octadecanoyl-ACP (n-C18:0ACP) → 1-octadecanoyl-sn-glycerol 3-phosphate + acyl carrier protein in the cytosol. glycerol-3-phosphate acyltransferase (C18:0) (EC 2.3.1.15), encoded by g.1638.peg.1289 and g.1638.peg.243.
- 1-octadecanoyl-sn-glycerol 3-phosphate + Stearoyl-CoA (n-C18:0CoA) → CoA + 1,2-dioctadecanoyl-sn-glycerol 3-phosphate in the cytosol. stearoyl-1-acylglycerol-3-phosphate O-acyltransferase (EC 2.3.1.51), encoded by g.1638.peg.250.
- CTP + H+ + 1,2-dioctadecanoyl-sn-glycerol 3-phosphate → CDP-1,2-dioctadecanoylglycerol + Diphosphate in the cytosol. CDP-diacylglycerol synthetase (n-C18:0) (EC 2.7.7.41), encoded by g.1638.peg.519.
- CDP-1,2-dioctadecanoylglycerol + Glycerol 3-phosphate → CMP + H+ + Phosphatidylglycerophosphate (dioctadecanoyl, n-C18:0) in the cytosol. Phosphatidylglycerol synthase (n-C18:0) (EC 2.7.8.5), encoded by g.1638.peg.315.
- H2O + Phosphatidylglycerophosphate (dioctadecanoyl, n-C18:0) → Phosphatidylglycerol (dioctadecanoyl, n-C18:0) + phosphate in the cytosol. phosphatidylglycerol phosphate phosphatase (n-C18:0) (EC 3.1.3.27), encoded by g.1638.peg.486.
- CDP-1,2-dioctadecanoylglycerol + L-serine → CMP + H+ + phosphatidylserine (dioctadecanoyl, n-C18:0) in the cytosol. Phosphatidylserine syntase (n-C18:0) (EC 2.7.8.8), encoded by g.1638.peg.1847.
- H+ + phosphatidylserine (dioctadecanoyl, n-C18:0) → CO2 + phosphatidylethanolamine (dioctadecanoyl, n-C18:0) in the cytosol. Phosphatidylserine decarboxylase (n-C18:0) (EC 4.1.1.65), encoded by g.1638.peg.1570.
- H2O + 1,2-dioctadecanoyl-sn-glycerol 3-phosphate → 1,2-Diacyl-sn-glycerol (dioctadecanoyl, n-C18:0) + phosphate in the cytosol. Phosphatidate phosphatase (n-C18:0) (EC 3.1.3.4), no gene assigned.
- 1,2-Diacyl-sn-glycerol (dioctadecanoyl, n-C18:0) + ATP → ADP + H+ + 1,2-dioctadecanoyl-sn-glycerol 3-phosphate in the cytosol. diacylglycerol kinase (n-C18:0) (EC 2.7.1.107), encoded by g.1638.peg.1088.
- 1-octadecanoyl-sn-glycerol 3-phosphate + Octadecanoyl-ACP (n-C18:0ACP) → acyl carrier protein + 1,2-dioctadecanoyl-sn-glycerol 3-phosphate in the cytosol. 1-octadecanoyl-sn-glycerol 3-phosphate O-acyltransferase (n-C18:0) (EC 2.3.1.51), encoded by g.1638.peg.250.
- 1-octadecanoyl-sn-glycerol 3-phosphate + H2O → Glycerol 3-phosphate + H+ + octadecanoate (n-C18:0) in the cytosol. Lysophospholipase L1 (2-acylglycerophosphotidate, n-C18:0) (EC 3.1.1.5), encoded by g.1638.peg.1046.
- Glycerol 3-phosphate + cis-octadec-11-enoyl-[acyl-carrier protein] (n-C18:1) → 1-octadec-11-enoyl-sn-glycerol 3-phosphate + acyl carrier protein in the cytosol. glycerol-3-phosphate acyltransferase (C18:1) (EC 2.3.1.15), encoded by g.1638.peg.1289 and g.1638.peg.243.
- 1-octadec-11-enoyl-sn-glycerol 3-phosphate + cis-octadec-11-enoyl-[acyl-carrier protein] (n-C18:1) → acyl carrier protein + 1,2-dioctadec-11-enoyl-sn-glycerol 3-phosphate in the cytosol. 1-octadec-7-enoyl-sn-glycerol 3-phosphate O-acyltransferase (n-C18:1) (EC 2.3.1.51), encoded by g.1638.peg.250.
- CTP + H+ + 1,2-dioctadec-11-enoyl-sn-glycerol 3-phosphate → CDP-1,2-dioctadec-11-enoylglycerol + Diphosphate in the cytosol. CDP-diacylglycerol synthetase (n-C18:1) (EC 2.7.7.41), encoded by g.1638.peg.519.
- CDP-1,2-dioctadec-11-enoylglycerol + Glycerol 3-phosphate → CMP + H+ + Phosphatidylglycerophosphate (dioctadec-11-enoyl, n-C18:1) in the cytosol. Phosphatidylglycerol synthase (n-C18:1) (EC 2.7.8.5), encoded by g.1638.peg.315.
- H2O + Phosphatidylglycerophosphate (dioctadec-11-enoyl, n-C18:1) → Phosphatidylglycerol (dioctadec-11-enoyl, n-C18:1) + phosphate in the cytosol. phosphatidylglycerol phosphate phosphatase (n-C18:1) (EC 3.1.3.27), encoded by g.1638.peg.486.
- CDP-1,2-dioctadec-11-enoylglycerol + L-serine → CMP + H+ + phosphatidylserine (dioctadec-11-enoyl, n-C18:1) in the cytosol. Phosphatidylserine syntase (n-C18:1) (EC 2.7.8.8), encoded by g.1638.peg.1847.
- H+ + phosphatidylserine (dioctadec-11-enoyl, n-C18:1) → CO2 + phosphatidylethanolamine (dioctadec-11-enoyl, n-C18:1) in the cytosol. Phosphatidylserine decarboxylase (n-C18:1) (EC 4.1.1.65), encoded by g.1638.peg.1570.
- 1-octadec-11-enoyl-sn-glycerol 3-phosphate + H2O → Glycerol 3-phosphate + H+ + octadecenoate (n-C18:1) in the cytosol. Lysophospholipase L1 (2-acylglycerophosphotidate, n-C18:1) (EC 3.1.1.5), encoded by g.1638.peg.1046.
- fa4coa,Anteiso-C15:0 CoA Anteisopentadecanoyl-CoA + Glycerol 3-phosphate + H+ → 1-anteisopentadecanoyl-sn-glycerol 3-phosphate (12-methyl-tetradecanoyl, anteiso-C15) + CoA in the cytosol. anteisopentadecanoyl-glycerol-3-phosphate O-acyltransferase (EC 2.3.1.15), encoded by g.1638.peg.243 and g.1638.peg.1289.
- 1-anteisopentadecanoyl-sn-glycerol 3-phosphate (12-methyl-tetradecanoyl, anteiso-C15) + fa4coa,Anteiso-C15:0 CoA Anteisopentadecanoyl-CoA → CoA + H+ + 1,2-dianteisopentadecanoyl-sn-glycerol 3-phosphate (12-methyl-tetradecanoyl, anteiso-C15) in the cytosol. anteisopentadecanoyl-1-acylglycerol-3-phosphate O-acyltransferase (EC 2.3.1.51), encoded by g.1638.peg.250.
- CTP + H+ + 1,2-dianteisopentadecanoyl-sn-glycerol 3-phosphate (12-methyl-tetradecanoyl, anteiso-C15) → CDP-1,2-dianteisopentadecanoylglycerol (12-methyl-tetradecanoyl, anteiso-C15) + Diphosphate in the cytosol. anteisopentadecanoyl-phosphatidate cytidylyltransferase (EC 2.7.7.41), encoded by g.1638.peg.519.
- CDP-1,2-dianteisopentadecanoylglycerol (12-methyl-tetradecanoyl, anteiso-C15) + Glycerol 3-phosphate → CMP + H+ + Phosphatidylglycerophosphate (12-methyl-tetradecanoyl, anteiso-C15) in the cytosol. anteisopentadecanoyl-CDPdiacylglycerolsn-glycerol-3-phosphate 3-phosphatidyltransferase (EC 2.7.8.5), encoded by g.1638.peg.315.
- H2O + Phosphatidylglycerophosphate (12-methyl-tetradecanoyl, anteiso-C15) → Phosphatidylglycerol (12-methyl-tetradecanoyl, anteiso-C15) + phosphate in the cytosol. anteisopentadecanoyl-Phosphatidylglycerophosphate phosphohydrolase (EC 3.1.3.27), encoded by g.1638.peg.486.
- CDP-1,2-dianteisopentadecanoylglycerol (12-methyl-tetradecanoyl, anteiso-C15) + L-serine → CMP + H+ + Phosphatidylserine (12-methyl-tetradecanoyl, anteiso-C15) in the cytosol. anteisopentadecanoyl-CDPdiacylglycerol-serine O-phosphatidyltransferase (EC 2.7.8.8), encoded by g.1638.peg.1847.
- H+ + Phosphatidylserine (12-methyl-tetradecanoyl, anteiso-C15) → CO2 + Phosphatidylethanolamine (12-methyl-tetradecanoyl, anteiso-C15) in the cytosol. anteisopentadecanoyl-phosphatidylserine decarboxylase (EC 4.1.1.65), encoded by g.1638.peg.1570.
- fa12coa,Anteiso-C17:0 CoA Anteisoheptadecanoyl-CoA + Glycerol 3-phosphate → 1-anteisoheptadecanoyl-sn-glycerol 3-phosphate (14-methyl-hexadecanoyl, anteiso-C17) + CoA in the cytosol. anteisoheptadecanoyl-glycerol-3-phosphate O-acyltransferase (EC 2.3.1.15), encoded by g.1638.peg.243 and g.1638.peg.1289.
- 1-anteisoheptadecanoyl-sn-glycerol 3-phosphate (14-methyl-hexadecanoyl, anteiso-C17) + fa12coa,Anteiso-C17:0 CoA Anteisoheptadecanoyl-CoA → CoA + 1,2-dianteisoheptadecanoyl-sn-glycerol 3-phosphate (14-methyl-hexadecanoyl, anteiso-C17) in the cytosol. anteisoheptadecanoyl-1-acylglycerol-3-phosphate O-acyltransferase (EC 2.3.1.51), encoded by g.1638.peg.250.
- CTP + H+ + 1,2-dianteisoheptadecanoyl-sn-glycerol 3-phosphate (14-methyl-hexadecanoyl, anteiso-C17) → CDP-1,2-dianteisoheptadecanoylglycerol (14-methyl-hexadecanoyl, anteiso-C17) + Diphosphate in the cytosol. anteisoheptadecanoyl-phosphatidate cytidylyltransferase (EC 2.7.7.41), encoded by g.1638.peg.519.
- CDP-1,2-dianteisoheptadecanoylglycerol (14-methyl-hexadecanoyl, anteiso-C17) + Glycerol 3-phosphate → CMP + H+ + Phosphatidylglycerophosphate (14-methyl-hexadecanoyl, anteiso-C17) in the cytosol. anteisoheptadecanoyl-CDPdiacylglycerolsn-glycerol-3-phosphate 3-phosphatidyltransferase (EC 2.7.8.5), encoded by g.1638.peg.315.
- H2O + Phosphatidylglycerophosphate (14-methyl-hexadecanoyl, anteiso-C17) → Phosphatidylglycerol (14-methyl-hexadecanoyl, anteiso-C17) + phosphate in the cytosol. anteisoheptadecanoyl-Phosphatidylglycerophosphate phosphohydrolase (EC 3.1.3.27), encoded by g.1638.peg.486.
- CDP-1,2-dianteisoheptadecanoylglycerol (14-methyl-hexadecanoyl, anteiso-C17) + L-serine → CMP + H+ + Phosphatidylserine (14-methyl-hexadecanoyl, anteiso-C17) in the cytosol. anteisoheptadecanoyl-CDPdiacylglycerol-serine O-phosphatidyltransferase (EC 2.7.8.8), encoded by g.1638.peg.1847.

Subsystem: Glycerophospholipid metabolism